Organism: Malus domestica
Source: MapMan bin assignment (PLAZA 5.0)

Genes assigned to this bin (2):
- MD01G1187300
- MD07G1259600

MapMan bin: External stimuli response > pathogen > effector-triggered immunity (ETI) network > co-regulatory protein (RAR1)
Identifier: 26.9.2.5
Parent bin: External stimuli response > pathogen > effector-triggered immunity (ETI) network
